FMN biosynthesis in Antarcticimicrobium luteum

Class: Cofactor biosynthesis. Proteins placed by automatic annotation (unreviewed entries).

Sub-pathway: FMN from riboflavin (ATP route)
Step 1 of 1: riboflavin kinase (EC 2.7.1.26); FAD synthase (EC 2.7.7.2). Genes: E1832_21650 (A0A4R5UQI3)
  riboflavin + ATP = FMN + ADP + H(+) [RHEA:14357]
  FMN + ATP + H(+) = FAD + diphosphate [RHEA:17237]
